Organism: Ornithinibacillus caprae. Proteins placed by automatic annotation (unreviewed entries).

Sub-pathway: FAD from FMN
Step 1 of 1: FAD synthase (EC 2.7.7.2); riboflavin kinase (EC 2.7.1.26). Genes: GMD78_15980 (A0A6N8FPS0)
  FMN + ATP + H(+) = FAD + diphosphate [RHEA:17237]
  riboflavin + ATP = FMN + ADP + H(+) [RHEA:14357]

Pathway: FAD biosynthesis (cofactor biosynthesis) in Ornithinibacillus caprae.
